Protein lipoylation via exogenous pathway in Galbula dea

Class: Protein modification. Proteins placed by automatic annotation (unreviewed entries).

Sub-pathway: protein N(6)-(lipoyl)lysine from lipoate
Step 2 of 2: lipoyl amidotransferase (EC 2.3.1.200). Genes: Lipt1 (GALDEA_R01279, A0A7K9T3A6)
  N(6)-[(R)-lipoyl]-L-lysyl-[glycine-cleavage complex H protein] + L-lysyl-[lipoyl-carrier protein] = L-lysyl-[glycine-cleavage complex H protein] + N(6)-[(R)-lipoyl]-L-lysyl-[lipoyl-carrier protein] [RHEA:16413]
  (R)-lipoyl-5'-AMP + L-lysyl-[lipoyl-carrier protein] = N(6)-[(R)-lipoyl]-L-lysyl-[lipoyl-carrier protein] + AMP + 2 H(+) [RHEA:20473]
